AGORA2 Halomonas campaniensis LS21: Glutathione metabolism
Organism: Halomonas campaniensis LS21
8 reactions and 11 genes.
Reactions are grouped by the subsystem they have in other AGORA2 strains.

1. (5-Glutamyl)-peptide:amino-acid 5-glutamyltransferase (5GLUP5T1), EC 2.3.2.2
   L-3-Cyanoalanine + L-glutamate + H+ <-> gamma-Glutamyl-beta-cyanoalanine + H2O  (cytoplasm)
   Genes: FF32_RS10110 or FF32_RS07585

2. (5-Glutamyl)-peptide:amino-acid 5-glutamyltransferase (5GLUP5T2), EC 2.3.2.2
   L-3-Cyanoalanine + L-glutamate + 2 H+ -> gamma-Glutamyl-3-aminopropiononitrile + CO2 + H2O  (cytoplasm)
   Genes: FF32_RS10110 or FF32_RS07585

3. Alanyl Aminopeptidase (Cys-Gly) (AMPTASECG), EC 3.4.11.1, 3.4.11.2, 3.4.11.23, 3.4.13.-, 3.4.13.18
   L-cysteinylglycine + H2O -> L-cysteine + Glycine  (cytoplasm)
   Genes: FF32_RS16315 or FF32_RS08570 or FF32_RS08800 or FF32_RS17305 or FF32_RS02730

4. Gamma-Glutamylcysteine Synthetase (GLUCYS), EC 6.3.2.2
   ATP + L-cysteine + L-glutamate -> ADP + gamma-L-Glutamyl-L-cysteine + H+ + phosphate  (cytoplasm)
   Genes: FF32_RS18175

5. Glutathione Synthetase (GTHS), EC 6.3.2.3
   ATP + gamma-L-Glutamyl-L-cysteine + Glycine -> ADP + Reduced glutathione + H+ + phosphate  (cytoplasm)
   Genes: FF32_RS06275

6. Glutathione Peroxidase (GTHP), EC 1.11.1.9
   2 Reduced glutathione + Hydrogen peroxide -> Oxidized glutathione + 2 H2O  (cytoplasm)
   Genes: FF32_RS00965

7. glutathione disulfide reductase (GTHRD), EC 1.8.1.7
   2 Reduced glutathione + NADP+ <-> Oxidized glutathione + H+ + NADPH  (cytoplasm)
   Genes: FF32_RS14820

8. Gamma-glutamyltransferase (GGTA), EC 2.3.2.2
   L-cysteinylglycine + L-glutamate -> Reduced glutathione + H2O  (cytoplasm)
   Genes: FF32_RS07585 or FF32_RS10110